# Bacterial chemotaxis - Haliangium ochraceum
KEGG pathway hoh02030
Organism: Haliangium ochraceum (Prokaryotes > Bacteria > Myxococcota > Haliangium)
The steps and any description are KEGG's general ones. This genome's genes are matched to them by orthology.
Class: Cellular Processes > Cell motility

[Interactions and regulation (reference wiring, genes placed by orthology)]
* Hoch_3253 [cheA]/Hoch_6787 [cheA] activates Hoch_2040 [cheB] group (Hoch_2040 [cheB], Hoch_2078 [cheB], Hoch_3252 [cheB], Hoch_5253 [cheB], Hoch_6788 [cheB], Hoch_1404 [cheBR], Hoch_3250 [cheBR], Hoch_3278 [cheBR], Hoch_4639 [cheBR], Hoch_5252 [cheBR]) by phosphorylation.
* Maltose activates Hoch_5151 [malE].

[Genes]
* Hoch_5151: extracellular solute-binding protein family 1 [K10108]
* Hoch_3253: CheA signal transduction histidine kinase [K03407; EC 2.7.13.3]
* Hoch_6787: CheA signal transduction histidine kinase [K03407; EC 2.7.13.3]
* Hoch_3255: CheW protein [K03408]
* Hoch_3257: CheW protein [K03408]
* Hoch_2040: CheB methylesterase [K03412; EC 3.1.1.61, 3.5.1.44]
* Hoch_2078: CheB methylesterase [K03412; EC 3.1.1.61, 3.5.1.44]
* Hoch_3252: response regulator receiver modulated CheB methylesterase [K03412; EC 3.1.1.61, 3.5.1.44]
* Hoch_5253: CheB methylesterase [K03412; EC 3.1.1.61, 3.5.1.44]
* Hoch_6788: response regulator receiver modulated CheB methylesterase [K03412; EC 3.1.1.61, 3.5.1.44]
* Hoch_1404: signal transduction histidine kinase with CheB and CheR activity [K13924; EC 2.1.1.80, 3.1.1.61]
* Hoch_3250: signal transduction histidine kinase with CheB and CheR activity [K13924; EC 2.1.1.80, 3.1.1.61]
* Hoch_3278: signal transduction histidine kinase with CheB and CheR activity [K13924; EC 2.1.1.80, 3.1.1.61]
* Hoch_4639: signal transduction histidine kinase with CheB and CheR activity [K13924; EC 2.1.1.80, 3.1.1.61]
* Hoch_5252: signal transduction histidine kinase with CheB and CheR activity [K13924; EC 2.1.1.80, 3.1.1.61]
* Hoch_2077: MCP methyltransferase, CheR-type [K00575; EC 2.1.1.80]
* Hoch_3256: MCP methyltransferase, CheR-type [K00575; EC 2.1.1.80]
* Hoch_6789: MCP methyltransferase, CheR-type [K00575; EC 2.1.1.80]
